Urea cycle in Limimaricola cinnabarinus

Class: Nitrogen metabolism. Proteins placed by automatic annotation (unreviewed entries).

Sub-pathway: L-ornithine and urea from L-arginine
Step 1 of 1: arginase (EC 3.5.3.1). Genes: rocF (CJ301_00955, A0A2G1ML62)
  L-arginine + H2O = urea + L-ornithine [RHEA:20569]
